(S)-3-hydroxy-3-methylglutaryl-CoA degradation in Bordetella genomosp. 2

Class: Metabolic intermediate metabolism. Proteins placed by automatic annotation (unreviewed entries).

Sub-pathway: acetoacetate from (S)-3-hydroxy-3-methylglutaryl-CoA
Step 1 of 1: hydroxymethylglutaryl-CoA lyase (EC 4.1.3.4). Genes: CAL24_22470 (A0A261V637)
  (3S)-3-hydroxy-3-methylglutaryl-CoA = acetoacetate + acetyl-CoA [RHEA:24404]
